Hopanoid biosynthesis in Gimesia benthica

Class: Secondary metabolite biosynthesis. Proteins placed by automatic annotation (unreviewed entries).

Other members. Genes: F1728_02355 (A0A6I6A7S2), F1728_21675 (A0A6I6AFH0)
